XMP biosynthesis via de novo pathway in Methylobacterium terrae

Class: Purine metabolism. Proteins placed by automatic annotation (unreviewed entries).

Sub-pathway: XMP from IMP
Step 1 of 1: IMP dehydrogenase (EC 1.1.1.205). Genes: guaB (DK419_10545, A0A2U8WMZ8)
  IMP + NAD(+) + H2O = XMP + NADH + H(+) [RHEA:11708]
